Organism: Sinorhizobium alkalisoli. Proteins placed by automatic annotation (unreviewed entries).

Other members. Genes: A8M32_01815 (A0A1E3VHL4), A8M32_01725 (A0A1E3VHX4), A8M32_01820 (A0A1E3VIN6)

Pathway: Fe-Mo cofactor biosynthesis (cofactor biosynthesis) in Sinorhizobium alkalisoli.
